Organism: Hymenobacter rubripertinctus. Proteins placed by automatic annotation (unreviewed entries).

Member: thymidylate synthase (EC 2.1.1.45). Genes: thyA (D0T11_19495, A0A418QLR6)
  dUMP + (6R)-5,10-methylene-5,6,7,8-tetrahydrofolate = 7,8-dihydrofolate + dTMP [RHEA:12104]

Pathway: dTTP biosynthesis (pyrimidine metabolism) in Hymenobacter rubripertinctus.
